A KEGG organism pathway
Organism: Cellulosimicrobium protaetiae (Prokaryotes > Bacteria > Actinomycetota > Cellulosimicrobium)
Derived from the reference map by orthology, which does not show that the pathway is active here.

[Reactions]
  7-Methyl-3-oxo-6-octenoyl-CoA => 5-Methylhex-4-enoyl-CoA. 7-Methyl-3-oxo-6-octenoyl-CoA + CoA <=> 5-Methylhex-4-enoyl-CoA + Acetyl-CoA (R08091, EC 2.3.1.16). Catalysed by acetyl-CoA acyltransferase: FIC82_012700.
  5-Methyl-3-oxo-4-hexenoyl-CoA => 3-Methylcrotonyl-CoA. 5-Methyl-3-oxo-4-hexenoyl-CoA + CoA <=> 3-Methylcrotonyl-CoA + Acetyl-CoA (R08095, EC 2.3.1.16). Catalysed by acetyl-CoA acyltransferase: FIC82_012700.

Name of this pathway: Pinene, camphor and geraniol degradation - Cellulosimicrobium protaetiae
KEGG pathway cprt00907
Class: Metabolism > Metabolism of terpenoids and polyketides
